AGORA2 Alcaligenes faecalis ZD02: Transport, periplasmatic (part 2 of 2)
Organism: Alcaligenes faecalis ZD02
277 reactions.

137. Water diffusion extracellular to periplasm
   H2O [extracellular space] ⇌ H2O [periplasm]

138. H2O Transport via Diffusion, periplasmatic
   H2O [periplasm] ⇌ H2O [cytosol]

139. Hydrogen sulfide diffusion extracellular to periplasm
   Hydrogen sulfide [extracellular space] ⇌ Hydrogen sulfide [periplasm]

140. h2s transport (diffusion), periplasmatic
   Hydrogen sulfide [periplasm] ⇌ Hydrogen sulfide [cytosol]

141. Hexadecanoate (n-C16:0) diffusion extracellular to periplasm
   Hexadecanoate (n-C16:0) [extracellular space] ⇌ Hexadecanoate (n-C16:0) [periplasm]

142. Hexadecanoate transport via proton symport, periplasmatic
   H+ [periplasm] + Hexadecanoate (n-C16:0) [periplasm] → H+ [cytosol] + Hexadecanoate (n-C16:0) [cytosol]

143. hexanesulfonate diffusion extracellular to periplasm
   hexanesulfonate [extracellular space] ⇌ hexanesulfonate [periplasm]

144. hexanesulfonate transport via ABC system, periplasmatic
   ATP [cytosol] + H2O [cytosol] + hexanesulfonate [periplasm] → ADP [cytosol] + H+ [cytosol] + hexanesulfonate [cytosol] + phosphate [cytosol]

145. Mercury (Hg+2) ABC transporter, periplasmatic
   ATP [cytosol] + H2O [cytosol] + Hg2+ [cytosol] → ADP [cytosol] + H+ [cytosol] + Hg2+ [periplasm] + phosphate [cytosol]

146. Hg2+ diffusion extracellular to periplasm
   Hg2+ [extracellular space] ⇌ Hg2+ [periplasm]

147. L-histidine diffusion extracellular to periplasm
   L-histidine [extracellular space] ⇌ L-histidine [periplasm]

148. L-histidine transport via ABC system, periplasmatic, EC 3.6.3.21
   ATP [cytosol] + H2O [cytosol] + L-histidine [periplasm] → ADP [cytosol] + H+ [cytosol] + L-histidine [cytosol] + phosphate [cytosol]

149. L-histidine reversible transport via proton symport, periplasmatic
   H+ [periplasm] + L-histidine [periplasm] ⇌ H+ [cytosol] + L-histidine [cytosol]

150. Hypoxanthine diffusion extracellular to periplasm
   Hypoxanthine [extracellular space] ⇌ Hypoxanthine [periplasm]

151. Hypoxanthine Transport, periplasmatic
   Hypoxanthine [periplasm] ⇌ Hypoxanthine [cytosol]

152. proton diffusion extracellular to periplasm
   H+ [extracellular space] ⇌ H+ [periplasm]

153. L-isoleucine diffusion extracellular to periplasm
   L-isoleucine [extracellular space] ⇌ L-isoleucine [periplasm]

154. L-isoleucine transport via ABC system, periplasmatic
   ATP [cytosol] + H2O [cytosol] + L-isoleucine [periplasm] → ADP [cytosol] + H+ [cytosol] + L-isoleucine [cytosol] + phosphate [cytosol]

155. L-isoleucine reversible transport via proton symport, periplasmatic
   H+ [periplasm] + L-isoleucine [periplasm] ⇌ H+ [cytosol] + L-isoleucine [cytosol]

156. Indole diffusion extracellular to periplasm
   Indole [extracellular space] ⇌ Indole [periplasm]

157. Indole transport via proton symport, reversible, periplasmatic
   H+ [periplasm] + Indole [periplasm] ⇌ H+ [cytosol] + Indole [cytosol]

158. Isethionic acid diffusion extracellular to periplasm
   Isethionic acid [extracellular space] ⇌ Isethionic acid [periplasm]

159. isethionate transport via ABC system, periplasmatic
   ATP [cytosol] + H2O [cytosol] + Isethionic acid [periplasm] → ADP [cytosol] + H+ [cytosol] + Isethionic acid [cytosol] + phosphate [cytosol]

160. potassium diffusion extracellular to periplasm
   potassium [extracellular space] ⇌ potassium [periplasm]

161. potassium transport via uniport reversible (facilitated diffusion), periplasmatic
   potassium [periplasm] ⇌ potassium [cytosol]

162. potassium proton antiporter irreversible, periplasmatic
   H+ [periplasm] + potassium [cytosol] → H+ [cytosol] + potassium [periplasm]

163. D-lactate diffusion extracellular to periplasm
   D-lactate [extracellular space] ⇌ D-lactate [periplasm]

164. D-Lactate Transport via Proton Symport, periplasmatic
   H+ [periplasm] + D-lactate [periplasm] ⇌ H+ [cytosol] + D-lactate [cytosol]

165. L-lactate diffusion extracellular to periplasm
   L-lactate [extracellular space] ⇌ L-lactate [periplasm]

166. L-Lactate Reversible Transport via Proton Symport, periplasmatic
   H+ [periplasm] + L-lactate [periplasm] ⇌ H+ [cytosol] + L-lactate [cytosol]

167. L-cysteate(1-) diffusion extracellular to periplasm
   L-cysteate(1-) [extracellular space] ⇌ L-cysteate(1-) [periplasm]

168. L-cysteate transport via ABC system, periplasmatic
   L-cysteate(1-) [periplasm] + ATP [cytosol] + H2O [cytosol] → L-cysteate(1-) [cytosol] + ADP [cytosol] + H+ [cytosol] + phosphate [cytosol]

169. L-leucine diffusion extracellular to periplasm
   L-leucine [extracellular space] ⇌ L-leucine [periplasm]

170. L-leucine transport via ABC system, periplasmatic
   ATP [cytosol] + H2O [cytosol] + L-leucine [periplasm] → ADP [cytosol] + H+ [cytosol] + L-leucine [cytosol] + phosphate [cytosol]

171. L-leucine reversible transport via proton symport, periplasmatic
   H+ [periplasm] + L-leucine [periplasm] ⇌ H+ [cytosol] + L-leucine [cytosol]

172. L-lysine diffusion extracellular to periplasm
   L-lysine [extracellular space] ⇌ L-lysine [periplasm]

173. L-lysine transport via ABC system, periplasmatic, EC 3.6.3.21
   ATP [cytosol] + H2O [cytosol] + L-lysine [periplasm] → ADP [cytosol] + H+ [cytosol] + L-lysine [cytosol] + phosphate [cytosol]

174. L-lysine transport out via proton antiport reversible, periplasmatic
   H+ [periplasm] + L-lysine [cytosol] ⇌ H+ [cytosol] + L-lysine [periplasm]

175. Maltose diffusion extracellular to periplasm
   Maltose [extracellular space] ⇌ Maltose [periplasm]

176. maltose transport via PEP:Pyr PTS, periplasmatic
   Maltose [periplasm] + Phosphoenolpyruvate [cytosol] → Maltose 6-phosphate [cytosol] + Pyruvate [cytosol]

177. (S)-malate(2-) diffusion extracellular to periplasm
   L-malate [extracellular space] ⇌ L-malate [periplasm]

178. L-malate reversible transport via proton symport, periplasmatic
   H+ [periplasm] + L-malate [periplasm] ⇌ H+ [cytosol] + L-malate [cytosol]

179. D-Mannose diffusion extracellular to periplasm
   D-Mannose [extracellular space] ⇌ D-Mannose [periplasm]

180. D-mannose transport via PEP:Pyr PTS, periplasmatic
   D-Mannose [periplasm] + Phosphoenolpyruvate [cytosol] → D-Mannose 6-phosphate [cytosol] + Pyruvate [cytosol]

181. L-methionyl-L-alanine diffusion extracellular to periplasm
   L-methionyl-L-alanine [extracellular space] ⇌ L-methionyl-L-alanine [periplasm]

182. L-methionyl-L-alanine transport via ABC system, periplasmatic
   ATP [cytosol] + H2O [cytosol] + L-methionyl-L-alanine [periplasm] → ADP [cytosol] + H+ [cytosol] + L-methionyl-L-alanine [cytosol] + phosphate [cytosol]

183. L-methionine-R-sulfoxide diffusion extracellular to periplasm
   L-methionine-R-sulfoxide [extracellular space] ⇌ L-methionine-R-sulfoxide [periplasm]

184. L-methionine R-oxide transport via ABC system, periplasmatic
   ATP [cytosol] + H2O [cytosol] + L-methionine-R-sulfoxide [periplasm] → ADP [cytosol] + H+ [cytosol] + L-methionine-R-sulfoxide [cytosol] + phosphate [cytosol]

185. L-Methionine Sulfoxide diffusion extracellular to periplasm
   L-Methionine Sulfoxide [extracellular space] ⇌ L-Methionine Sulfoxide [periplasm]

186. L-methionine S-oxide transport via ABC system, periplasmatic
   ATP [cytosol] + H2O [cytosol] + L-Methionine Sulfoxide [periplasm] → ADP [cytosol] + H+ [cytosol] + L-Methionine Sulfoxide [cytosol] + phosphate [cytosol]

187. D-Methionine diffusion extracellular to periplasm
   D-Methionine [extracellular space] ⇌ D-Methionine [periplasm]

188. D-methionine transport via ABC system, periplasmatic
   ATP [cytosol] + H2O [cytosol] + D-Methionine [periplasm] → ADP [cytosol] + H+ [cytosol] + D-Methionine [cytosol] + phosphate [cytosol]

189. L-methionine diffusion extracellular to periplasm
   L-methionine [extracellular space] ⇌ L-methionine [periplasm]

190. L-methionine transport via ABC system, periplasmatic
   ATP [cytosol] + H2O [cytosol] + L-methionine [periplasm] → ADP [cytosol] + H+ [cytosol] + L-methionine [cytosol] + phosphate [cytosol]

191. magnesium diffusion extracellular to periplasm
   magnesium [extracellular space] ⇌ magnesium [periplasm]

192. magnesium transport via ABC system, periplasmatic
   ATP [cytosol] + H2O [cytosol] + magnesium [periplasm] → ADP [cytosol] + H+ [cytosol] + magnesium [cytosol] + phosphate [cytosol]

193. magnesium transport in/out via permease (no H+), periplasmatic
   magnesium [cytosol] ⇌ magnesium [periplasm]

194. Mn2+ diffusion extracellular to periplasm
   Mn2+ [extracellular space] ⇌ Mn2+ [periplasm]

195. manganese transport in via proton symport, periplasmatic
   H+ [periplasm] + Mn2+ [periplasm] → H+ [cytosol] + Mn2+ [cytosol]

196. D-Mannitol diffusion extracellular to periplasm
   D-Mannitol [extracellular space] ⇌ D-Mannitol [periplasm]

197. mannitol transport via PEP:Pyr PTS, periplasmatic
   D-Mannitol [periplasm] + Phosphoenolpyruvate [cytosol] → D-Mannitol 1-phosphate [cytosol] + Pyruvate [cytosol]

198. 3-(n-Morpholino)Propanesulfonic Acid diffusion extracellular to periplasm
   3-(n-Morpholino)Propanesulfonic Acid [extracellular space] ⇌ 3-(n-Morpholino)Propanesulfonic Acid [periplasm]

199. MOPS transport via ABC system, periplasmatic
   ATP [cytosol] + H2O [cytosol] + 3-(n-Morpholino)Propanesulfonic Acid [periplasm] → ADP [cytosol] + H+ [cytosol] + 3-(n-Morpholino)Propanesulfonic Acid [cytosol] + phosphate [cytosol]

200. Menaquinone 7 diffusion extracellular to periplasm
   Menaquinone 7 [extracellular space] ⇌ Menaquinone 7 [periplasm]

201. Menaquinone secretion (menaquinone 7), periplasmatic
   Menaquinone 7 [periplasm] → Menaquinone 7 [cytosol]

202. methanesulfonate diffusion extracellular to periplasm
   methanesulfonate [extracellular space] ⇌ methanesulfonate [periplasm]

203. methanesulfonate transport via ABC system (periplasm), periplasmatic
   ATP [cytosol] + H2O [cytosol] + methanesulfonate [periplasm] → ADP [cytosol] + H+ [cytosol] + methanesulfonate [cytosol] + phosphate [cytosol]

204. Nitrous oxide diffusion extracellular to periplasm
   Nitrous oxide [extracellular space] ⇌ Nitrous oxide [periplasm]

205. Sodium diffusion extracellular to periplasm
   Sodium [extracellular space] ⇌ Sodium [periplasm]

206. Sodium Proton Antiporter (H:Na Is 1:1), periplasmatic
   H+ [periplasm] + Sodium [cytosol] ⇌ H+ [cytosol] + Sodium [periplasm]

207. Transport of Ammonium ion, periplasmatic
   Ammonium [periplasm] ⇌ Ammonium [cytosol]

208. Ammonium diffusion extracellular to periplasm
   Ammonium [extracellular space] ⇌ Ammonium [periplasm]

209. Nitric oxide diffusion extracellular to periplasm
   Nitric oxide [extracellular space] ⇌ Nitric oxide [periplasm]

210. O2 transport in via diffusion, periplasmatic
   O2 [periplasm] → O2 [cytosol]

211. O2 diffusion extracellular to periplasm
   O2 [extracellular space] ⇌ O2 [periplasm]

212. octadecanoate (n-C18:0) diffusion extracellular to periplasm
   octadecanoate (n-C18:0) [extracellular space] ⇌ octadecanoate (n-C18:0) [periplasm]

213. Octadecanoate transport via proton symport, periplasmatic
   H+ [periplasm] + octadecanoate (n-C18:0) [periplasm] → H+ [cytosol] + octadecanoate (n-C18:0) [cytosol]

214. Ornithine diffusion extracellular to periplasm
   Ornithine [extracellular space] ⇌ Ornithine [periplasm]

215. ornithine transport via ABC system, periplasmatic, EC 3.6.3.21
   ATP [cytosol] + H2O [cytosol] + Ornithine [periplasm] → ADP [cytosol] + H+ [cytosol] + Ornithine [cytosol] + phosphate [cytosol]

216. Oxalate secretion by diffusion, periplasmatic
   oxalate(2-) [cytosol] → oxalate(2-) [periplasm]

217. oxalate(2-) diffusion extracellular to periplasm
   oxalate(2-) [extracellular space] ⇌ oxalate(2-) [periplasm]

218. phenylacetate diffusion extracellular to periplasm
   phenylacetate [extracellular space] ⇌ phenylacetate [periplasm]

219. phenylacetate transport in via proton symporter, periplasmatic
   H+ [periplasm] + phenylacetate [periplasm] ⇌ H+ [cytosol] + phenylacetate [cytosol]

220. Lead diffusion extracellular to periplasm
   Lead [extracellular space] ⇌ Lead [periplasm]

221. Lead (Pb+2) ABC transporter, periplasmatic
   ATP [cytosol] + H2O [cytosol] + Lead [cytosol] → ADP [cytosol] + H+ [cytosol] + Lead [periplasm] + phosphate [cytosol]

222. Protoheme diffusion extracellular to periplasm
   Protoheme [extracellular space] ⇌ Protoheme [periplasm]

223. Heme transport via ABC system, periplasmatic
   ATP [cytosol] + H2O [cytosol] + Protoheme [periplasm] → ADP [cytosol] + H+ [cytosol] + Protoheme [cytosol] + phosphate [cytosol]

224. L-phenylalanine diffusion extracellular to periplasm
   L-phenylalanine [extracellular space] ⇌ L-phenylalanine [periplasm]

225. L-phenylalanine reversible transport via proton symport, periplasmatic
   H+ [periplasm] + L-phenylalanine [periplasm] ⇌ H+ [cytosol] + L-phenylalanine [cytosol]

226. keto-phenylpyruvate diffusion extracellular to periplasm
   keto-phenylpyruvate [extracellular space] ⇌ keto-phenylpyruvate [periplasm]

227. Phenylpyruvate transport in via proton symport reversible, periplasmatic
   H+ [periplasm] + keto-phenylpyruvate [periplasm] ⇌ H+ [cytosol] + keto-phenylpyruvate [cytosol]

228. phosphate transport via ABC system, periplasmatic
   ATP [cytosol] + H2O [cytosol] + phosphate [periplasm] → ADP [cytosol] + H+ [cytosol] + 2 phosphate [cytosol]

229. PIt7ir, periplasmatic
   3 Sodium [periplasm] + phosphate [periplasm] → 3 Sodium [cytosol] + phosphate [cytosol]

230. hydrogenphosphate diffusion extracellular to periplasm
   phosphate [extracellular space] ⇌ phosphate [periplasm]

231. Propionate transport via proton symport reversible, periplasmatic
   H+ [cytosol] + Propionate [cytosol] ⇌ H+ [periplasm] + Propionate [periplasm]

232. propionate diffusion extracellular to periplasm
   Propionate [extracellular space] ⇌ Propionate [periplasm]

233. L-proline diffusion extracellular to periplasm
   L-proline [extracellular space] ⇌ L-proline [periplasm]

234. Transport of Proline via Pat4, periplasmatic
   L-proline [periplasm] ⇌ L-proline [cytosol]

235. L-proline transport via ABC system, periplasmatic
   ATP [cytosol] + H2O [cytosol] + L-proline [periplasm] → ADP [cytosol] + H+ [cytosol] + phosphate [cytosol] + L-proline [cytosol]

236. L proline transport in via proton symport, periplasmatic
   H+ [periplasm] + L-proline [periplasm] → H+ [cytosol] + L-proline [cytosol]

237. Putrescine diffusion extracellular to periplasm
   Putrescine [extracellular space] ⇌ Putrescine [periplasm]

238. Putrescine-ABC transport, periplasmatic, EC 3.6.3.31
   ATP [cytosol] + H2O [cytosol] + Putrescine [periplasm] → ADP [cytosol] + H+ [cytosol] + phosphate [cytosol] + Putrescine [cytosol]

239. Salicin diffusion extracellular to periplasm
   Salicin [extracellular space] ⇌ Salicin [periplasm]

240. salicin transport via PEP:Pyr PTS, periplasmatic
   Phosphoenolpyruvate [cytosol] + Salicin [periplasm] → Pyruvate [cytosol] + Salicin 6-phosphate [cytosol]

241. D-glucitol diffusion extracellular to periplasm
   D-glucitol [extracellular space] ⇌ D-glucitol [periplasm]

242. D sorbitol transport via PEPPyr PTS, periplasmatic
   Phosphoenolpyruvate [cytosol] + D-glucitol [periplasm] → Pyruvate [cytosol] + D-Sorbitol 6-phosphate [cytosol]

243. D-serine diffusion extracellular to periplasm
   D-serine [extracellular space] ⇌ D-serine [periplasm]

244. d_Serine transport via proton symport, periplasmatic
   H+ [periplasm] + D-serine [periplasm] ⇌ H+ [cytosol] + D-serine [cytosol]

245. L-serine diffusion extracellular to periplasm
   L-serine [extracellular space] ⇌ L-serine [periplasm]

246. L-serine reversible transport via proton symport, periplasmatic
   H+ [periplasm] + L-serine [periplasm] ⇌ H+ [cytosol] + L-serine [cytosol]

247. sulfate diffusion extracellular to periplasm
   sulfate [extracellular space] ⇌ sulfate [periplasm]

248. sulfate transport in via proton symport, periplasmatic
   H+ [periplasm] + sulfate [periplasm] ⇌ H+ [cytosol] + sulfate [cytosol]

249. sulfate transport via ABC system, periplasmatic, EC 3.6.3.25
   ATP [cytosol] + H2O [cytosol] + sulfate [periplasm] → ADP [cytosol] + H+ [cytosol] + phosphate [cytosol] + sulfate [cytosol]

250. Spermidine diffusion extracellular to periplasm
   Spermidine [extracellular space] ⇌ Spermidine [periplasm]

251. spermidine transport via ABC system, periplasmatic, EC 3.6.3.31
   ATP [cytosol] + H2O [cytosol] + Spermidine [periplasm] → ADP [cytosol] + H+ [cytosol] + phosphate [cytosol] + Spermidine [cytosol]

252. Succinate diffusion extracellular to periplasm
   Succinate [extracellular space] ⇌ Succinate [periplasm]

253. succinate transport via proton symport, periplasmatic
   H+ [periplasm] + Succinate [periplasm] ⇌ H+ [cytosol] + Succinate [cytosol]

254. Sucrose diffusion extracellular to periplasm
   Sucrose [extracellular space] ⇌ Sucrose [periplasm]

255. sucrose transport via PEP:Pyr PTS, periplasmatic
   Phosphoenolpyruvate [cytosol] + Sucrose [periplasm] → Pyruvate [cytosol] + Sucrose 6-phosphate [cytosol]

256. sulfoacetate diffusion extracellular to periplasm
   sulfoacetate [extracellular space] ⇌ sulfoacetate [periplasm]

257. sulfoacetate transport via ABC system, periplasmatic
   ATP [cytosol] + H2O [cytosol] + sulfoacetate [periplasm] → ADP [cytosol] + H+ [cytosol] + phosphate [cytosol] + sulfoacetate [cytosol]

258. Taurine diffusion extracellular to periplasm
   Taurine [extracellular space] ⇌ Taurine [periplasm]

259. taurine transport via ABC system, periplasmatic, EC 3.6.3.36
   ATP [cytosol] + H2O [cytosol] + Taurine [periplasm] → ADP [cytosol] + H+ [cytosol] + phosphate [cytosol] + Taurine [cytosol]

260. Trehalose diffusion extracellular to periplasm
   Trehalose [extracellular space] ⇌ Trehalose [periplasm]

261. trehalose transport via PEP:Pyr PTS, periplasmatic, EC 2.7.1.69
   Phosphoenolpyruvate [cytosol] + Trehalose [periplasm] → Pyruvate [cytosol] + alpha,alpha-Trehalose 6-phosphate [cytosol]

262. L-tryptophan diffusion extracellular to periplasm
   L-tryptophan [extracellular space] ⇌ L-tryptophan [periplasm]

263. L-tryptophan reversible transport via proton symport, periplasmatic
   H+ [periplasm] + L-tryptophan [periplasm] ⇌ H+ [cytosol] + L-tryptophan [cytosol]

264. thiosulfate(2-) diffusion extracellular to periplasm
   thiosulfate(2-) [extracellular space] ⇌ thiosulfate(2-) [periplasm]

265. thiosulfate transport via ABC system, periplasmatic, EC 3.6.3.25
   ATP [cytosol] + H2O [cytosol] + thiosulfate(2-) [periplasm] → ADP [cytosol] + H+ [cytosol] + phosphate [cytosol] + thiosulfate(2-) [cytosol]

266. tetradecanoate (n-C14:0) diffusion extracellular to periplasm
   tetradecanoate (n-C14:0) [extracellular space] ⇌ tetradecanoate (n-C14:0) [periplasm]

267. Tetradecanoate transport via proton symport, periplasmatic
   H+ [periplasm] + tetradecanoate (n-C14:0) [periplasm] → H+ [cytosol] + tetradecanoate (n-C14:0) [cytosol]

268. uracil diffusion extracellular to periplasm
   uracil [extracellular space] ⇌ uracil [periplasm]

269. uracil transport in via proton symport, periplasmatic
   H+ [periplasm] + uracil [periplasm] → H+ [cytosol] + uracil [cytosol]

270. Urea diffusion extracellular to periplasm
   Urea [extracellular space] ⇌ Urea [periplasm]

271. Urea Transport via Facilitate Diffusion, periplasmatic
   Urea [periplasm] ⇌ Urea [cytosol]

272. L-valine diffusion extracellular to periplasm
   L-valine [extracellular space] ⇌ L-valine [periplasm]

273. L-valine transport via ABC system, periplasmatic
   ATP [cytosol] + H2O [cytosol] + L-valine [periplasm] → ADP [cytosol] + H+ [cytosol] + phosphate [cytosol] + L-valine [cytosol]

274. Xanthine diffusion extracellular to periplasm
   Xanthine [extracellular space] ⇌ Xanthine [periplasm]

275. xanthine transport in via proton symport, periplasmatic
   H+ [periplasm] + Xanthine [periplasm] ⇌ H+ [cytosol] + Xanthine [cytosol]

276. Zinc diffusion extracellular to periplasm
   Zinc [extracellular space] ⇌ Zinc [periplasm]

277. zinc transport via ABC system, periplasmatic, EC 3.6.3.5
   ATP [cytosol] + H2O [cytosol] + Zinc [periplasm] → ADP [cytosol] + H+ [cytosol] + phosphate [cytosol] + Zinc [cytosol]